Organism: Oryza brachyantha

Inferred computationally, by protein orthology, from the curated rice pathway; names of forms and residue numbers follow that pathway's proteins.

Steps in order:

Step 1. Myo-inositol oxygenase
Reaction: O2 + Ins => H2O + GlcA
Takes place in: cytosol
Catalyst: LOC102721453, inositol oxygenase activity (EC 1.13.99.1)
Where:
  Ins = myo-inositol
  GlcA = D-glucuronate
Next: step 2

Step 2. Glucuronokinase
Reaction: GlcA + ATP => alpha-D-glucuronate 1-phosphate + ADP
Takes place in: cytosol
Catalyst: LOC102700277, glucuronokinase activity (EC 2.7.1.43)
Where:
  alpha-D-glucuronate 1-phosphate = D-glucuronate 1-phosphate
Next: step 3

Step 3. Glucuronate-1-phosphate uridylyltransferase
Reaction: alpha-D-glucuronate 1-phosphate + UTP => UDP-GlcA + PPi
Takes place in: cytosol
Catalyst: LOC102704348, glucuronate-1-phosphate uridylyltransferase activity (EC 2.7.7.44)
Where:
  UDP-GlcA = UDP-alpha-D-glucuronate(3-)

Participating genes (3): LOC102700277, LOC102704348, LOC102721453

Pathway: UDP-D-glucuronate biosynthesis (from myo-inositol)
Plant Reactome R-OBR-1119431

Part of: Carbohydrate metabolism